(R)-mevalonate biosynthesis in Didymodactylos carnosus

Class: Metabolic intermediate biosynthesis. Proteins placed by automatic annotation (unreviewed entries).

Sub-pathway: (R)-mevalonate from acetyl-CoA
Step 2 of 3: hydroxymethylglutaryl-CoA synthase (EC 2.3.3.10). Genes: GPM918_LOCUS33990 (A0A815NDS1)
  acetoacetyl-CoA + acetyl-CoA + H2O = (3S)-3-hydroxy-3-methylglutaryl-CoA + CoA + H(+) [RHEA:10188]
Step 3 of 3: hydroxymethylglutaryl-CoA reductase (NADPH) (EC 1.1.1.34). Genes: GPM918_LOCUS2621 (A0A813RH30), GPM918_LOCUS10129 (A0A814BJ18), GPM918_LOCUS33562 (A0A815LR37)
  (R)-mevalonate + 2 NADP(+) + CoA = (3S)-3-hydroxy-3-methylglutaryl-CoA + 2 NADPH + 2 H(+) [RHEA:15989]
